# AGE-RAGE signaling pathway in diabetic complications - Rhinolophus ferrumequinum (greater horseshoe bat)
KEGG pathway rfq04933
Organism: Rhinolophus ferrumequinum (greater horseshoe bat) (Eukaryotes > Animals > Mammals > Chiroptera)
Genes are placed on KEGG's reference pathway by orthology. The organism may not use every step.
Class: Human Diseases > Endocrine and metabolic disease

Advanced glycation end products (AGEs) are a complex group of compounds produced through the non-enzymatic glycation and oxidation of proteins, lipids and nucleic acids, primarily due to aging and under certain pathologic condition such as huperglycemia. Some of the best chemically characterized AGEs include N-epsilon-carboxy-methyl-lysine (CML), N-epsilon-carboxy-ethyl-lysine (CEL), and Imidazolone. The major receptor for AGEs, known as receptor for advanced glycation end products (RAGE or AGER), belongs to the immunoglobulin superfamily and has been described as a pattern recognition receptor. AGE/RAGE signaling elicits activation of multiple intracellular signal pathways involving NADPH oxidase, protein kinase C, and MAPKs, then resulting in NF-kappaB activity. NF-kappa B promotes the expression of pro-inflammatory cytokines such as IL-1, IL-6 and TNF-alpha and a variety of atherosclerosis-related genes, including VCAM-1, tissue factor, VEGF, and RAGE. In addition, JAK-STAT-mediated and PI3K-Akt-dependent pathways are induced via RAGE, which in turn participate in cell proliferation and apoptosis respectively. Hypoxia-mediated induction of Egr-1 was also shown to require the AGE-RAGE interaction. The results of these signal transductions have been reported to be the possible mechanism that initates diabetic complications.

Interactions and regulation (reference wiring, genes placed by orthology):
- Key: -> activation, -| inhibition, => induced expression, =| repressed expression, --- binding, -+- dissociation, ..> indirect effect, -/- lost interaction, ... state change.
- AGT -> AGTR1
- AGTR1 -> TGFB2/TGFB3; TGFB1 (indirect effect)
- TGFB1 -> TGFBR2
- TGFB2/TGFB3 -> TGFBR2
- TGFBR1/117015163 [TGFBR1] phosphorylates SMAD2/SMAD3
- SMAD2/SMAD3 -> SMAD4
- Calcium cation -> PRKCA group (PRKCA, PRKCB, PRKCD, PRKCE, PRKCZ)
- PRKCA group -> MAPK1; MAPK14 group (MAPK14, MAPK13, MAPK11, MAPK12); MAPK9 group (MAPK9, MAPK10, MAPK8, 117026302 [JNK]) (phosphorylation, indirect effect)
- PRKCA group -> NOX1/CYBB/NOX4 (indirect effect)
- MAPK14 group -> JUN; RELA/NFKB1 (indirect effect)
- MAPK14 group -> SMAD2/SMAD3 (phosphorylation, indirect effect)
- JUN => TGFB1; AGER; VEGFA group (VEGFA, VEGFB, VEGFC, VEGFD); 117013470 [CCL2]; SERPINE1; SELE; VCAM1; ICAM1; MMP2; IL1A/IL1B; IL6; CXCL8/117022489 [IL8]; TNF; F3; EDN1; THBD
- RELA/NFKB1 => AGER; VEGFA group; 117013470 [CCL2]; SERPINE1; SELE; VCAM1; ICAM1; MMP2; IL1A/IL1B; IL6; CXCL8/117022489 [IL8]; TNF; F3; EDN1; THBD
- MAPK1 -> JUN; RELA/NFKB1 (indirect effect)
- MAPK1 -> SMAD2/SMAD3 (phosphorylation, indirect effect)
- MAPK9 group -> JUN; RELA/NFKB1 (indirect effect)
- [Protein]-N(epsilon)-(carboxymethyl)lysine/[Protein]-N(epsilon)-(carboxyethyl)lysine/[Protein]-pyrraline -> AGER
- AGER -> NOX1/CYBB/NOX4; DIAPH1
- AGER -> PLCD3 group (PLCD3, PLCD4, PLCD1, PLCB1, PLCB4, PLCB2, PLCB3, PLCG1, PLCG2, PLCE1); PIK3CD group (PIK3CD, PIK3CA, PIK3CB, PIK3R1, PIK3R3, PIK3R2) (indirect effect)
- AGER -> JAK2 (phosphorylation)
- PLCD3 group -> Diacylglycerol; D-myo-Inositol 1,4,5-trisphosphate
- Diacylglycerol -> PRKCA group
- DIAPH1 -> RAC1/CDC42 (indirect effect)
- RAC1/CDC42 -> MAPK9 group; MAPK14 group (indirect effect)
- PIK3CD group -> AKT3/AKT1/AKT2; CASP3 (indirect effect)
- AKT3/AKT1/AKT2 -> RELA/NFKB1 (indirect effect)
- JAK2 -> STAT3; STAT1/STAT3; STAT5B/117014072 [STAT5A] (phosphorylation)
- STAT3 => PIM1; NFATC1
- PIM1 -> NFATC1 (indirect effect)
- STAT5B/117014072 [STAT5A] => CCND1
- STAT1/STAT3 => COL1A2/COL1A1
- HRAS group (HRAS, KRAS, NRAS, 117013636 [HRAS]) -> MAPK1; MAPK14 group (indirect effect)
- N-Acylsphingosine -> MAPK9 group; MAPK14 group (indirect effect)
- MAPK14 group -> FOXO1; BAX (indirect effect)
- MAPK14 group -| BCL2 (indirect effect)
- BAX -> CASP3 (indirect effect)
- BCL2 -> CASP3 (indirect effect)
- MAPK9 group -> FOXO1; BAX (indirect effect)
- MAPK9 group -| BCL2 (indirect effect)
- NOS3 -> MAPK14 group; MAPK9 group (indirect effect)
- AGER -> PRKCB (indirect effect)
- PRKCB -> MAPK9 group (indirect effect)
- MAPK9 group -> EGR1 (indirect effect)

Genes:
- PIK3CD (117027443): phosphatidylinositol 4,5-bisphosphate 3-kinase catalytic subunit delta isoform isoform X1 [K00922; EC 2.7.1.153]
- PIK3CA (117035064): phosphatidylinositol 4,5-bisphosphate 3-kinase catalytic subunit alpha isoform [K00922; EC 2.7.1.153]
- PIK3CB (117037029): phosphatidylinositol 4,5-bisphosphate 3-kinase catalytic subunit beta isoform [K00922; EC 2.7.1.153]
- PLCG1 (117015909): 1-phosphatidylinositol 4,5-bisphosphate phosphodiesterase gamma-1 isoform X1 [K01116; EC 3.1.4.11]
- MMP2 (117035241): 72 kDa type IV collagenase [K01398; EC 3.4.24.24]
- CDK4 (117029166): cyclin-dependent kinase 4 isoform X1 [K02089; EC 2.7.11.22]
- BAX (117034548): apoptosis regulator BAX isoform X1 [K02159]
- BCL2 (117011845): apoptosis regulator Bcl-2 [K02161]
- CASP3 (117021507): caspase-3 isoform X1 [K02187; EC 3.4.22.56]
- NFKB1 (117022439): nuclear factor NF-kappa-B p105 subunit isoform X1 [K02580]
- PIK3R1 (117024531): phosphatidylinositol 3-kinase regulatory subunit alpha isoform X1 [K02649]
- PIK3R3 (117027160): phosphoinositide-3-kinase regulatory subunit alpha/beta/delta [K02649]
- PIK3R2 (117038261): phosphatidylinositol 3-kinase regulatory subunit beta isoform X1 [K02649]
- PRKCA (117012818): protein kinase C alpha type isoform X1 [K02677; EC 2.7.11.13]
- 117013636: GTPase HRas-like [K02833]
- HRAS (117029835): LOW QUALITY PROTEIN: GTPase HRas [K02833]
- TNF (117020338): tumor necrosis factor [K03156]
- F3 (117027838): tissue factor [K03901]
- THBD (117016159): thrombomodulin [K03907]
- SERPINE1 (117025318): plasminogen activator inhibitor 1 [K03982]
- AGTR1 (117013699): type-1 angiotensin II receptor [K04166]
- MAPK1 (117017296): mitogen-activated protein kinase 1 [K04371; EC 2.7.11.24]
- IL1A (117019304): interleukin-1 alpha [K04383]
- TGFBR2 (117036921): LOW QUALITY PROTEIN: TGF-beta receptor type-2 [K04388; EC 2.7.11.30]
- RAC1 (117016447): ras-related C3 botulinum toxin substrate 1 [K04392]
- CDC42 (117026985): cell division control protein 42 homolog isoform X1 [K04393]
- MAPK9 (117016634): mitogen-activated protein kinase 9 isoform X1 [K04440; EC 2.7.11.24]
- MAPK10 (117022220): mitogen-activated protein kinase 10 isoform X1 [K04440; EC 2.7.11.24]
- 117026302: mitogen-activated protein kinase 8-like [K04440; EC 2.7.11.24]
- MAPK8 (117035933): mitogen-activated protein kinase 8 isoform X1 [K04440; EC 2.7.11.24]
- MAPK14 (117016461): mitogen-activated protein kinase 14 isoform X1 [K04441; EC 2.7.11.24]
- MAPK13 (117020595): mitogen-activated protein kinase 13 [K04441; EC 2.7.11.24]
- MAPK11 (117029085): mitogen-activated protein kinase 11 isoform X1 [K04441; EC 2.7.11.24]
- MAPK12 (117029232): mitogen-activated protein kinase 12 isoform X1 [K04441; EC 2.7.11.24]
- NFATC1 (117011750): nuclear factor of activated T-cells, cytoplasmic 1 isoform X1 [K04446]
- JAK2 (117031937): tyrosine-protein kinase JAK2 [K04447; EC 2.7.10.2]
- JUN (117027175): transcription factor AP-1 [K04448]
- AKT3 (117018458): RAC-gamma serine/threonine-protein kinase isoform X1 [K04456; EC 2.7.11.1]
- AKT1 (117023560): RAC-alpha serine/threonine-protein kinase isoform X1 [K04456; EC 2.7.11.1]
- AKT2 (117035083): RAC-beta serine/threonine-protein kinase [K04456; EC 2.7.11.1]
- SMAD2 (117011743): mothers against decapentaplegic homolog 2 isoform X1 [K04500]
- SMAD4 (117011826): mothers against decapentaplegic homolog 4 [K04501]
- CCND1 (117030194): G1/S-specific cyclin-D1 [K04503]
- IL1B (117019267): interleukin-1 beta [K04519]
- 117015163: TGF-beta receptor type-1-like [K04674; EC 2.7.11.30]
- TGFBR1 (117032431): TGF-beta receptor type-1 isoform X1 [K04674; EC 2.7.11.30]
- STAT3 (117013100): signal transducer and activator of transcription 3 isoform X1 [K04692]
- PIM1 (117020616): serine/threonine-protein kinase pim-1 [K04702; EC 2.7.11.1]
- RELA (117030742): transcription factor p65 isoform X1 [K04735]
- IL6 (117012414): interleukin-6 [K05405]
- VEGFA (117016780): vascular endothelial growth factor A isoform X1 [K05448]
- VEGFC (117021086): vascular endothelial growth factor C isoform X1 [K05449]
- VEGFD (117025800): vascular endothelial growth factor D [K05449]
- FN1 (117026176): fibronectin isoform X1 [K05717]
- DIAPH1 (117016641): diaphanous 1 [K05740]
- PLCD3 (117013696): 1-phosphatidylinositol 4,5-bisphosphate phosphodiesterase delta-3 [K05857; EC 3.1.4.11]
- PLCD4 (117025747): LOW QUALITY PROTEIN: 1-phosphatidylinositol 4,5-bisphosphate phosphodiesterase delta-4 [K05857; EC 3.1.4.11]
- PLCD1 (117037324): 1-phosphatidylinositol 4,5-bisphosphate phosphodiesterase delta-1 isoform X1 [K05857; EC 3.1.4.11]
- PLCB1 (117015870): 1-phosphatidylinositol 4,5-bisphosphate phosphodiesterase beta-1 isoform X1 [K05858; EC 3.1.4.11]
- PLCB4 (117015942): 1-phosphatidylinositol 4,5-bisphosphate phosphodiesterase beta-4 isoform X1 [K05858; EC 3.1.4.11]
- PLCB2 (117024110): 1-phosphatidylinositol 4,5-bisphosphate phosphodiesterase beta-2 [K05858; EC 3.1.4.11]
- PLCB3 (117030619): 1-phosphatidylinositol 4,5-bisphosphate phosphodiesterase beta-3 [K05858; EC 3.1.4.11]
- PLCG2 (117034806): 1-phosphatidylinositol 4,5-bisphosphate phosphodiesterase gamma-2 [K05859; EC 3.1.4.11]
- PLCE1 (117036083): 1-phosphatidylinositol 4,5-bisphosphate phosphodiesterase epsilon-1 isoform X1 [K05860; EC 3.1.4.11]
- PRKCD (117037221): protein kinase C delta type isoform X1 [K06068; EC 2.7.11.13]
- COL1A2 (117012341): collagen alpha-2(I) chain [K06236]
- COL1A1 (117013537): collagen alpha-1(I) chain [K06236]
- COL4A2 (117021788): collagen alpha-2(IV) chain [K06237]
- COL4A1 (117021789): collagen alpha-1(IV) chain [K06237]
- COL4A6 (117022417): collagen alpha-6(IV) chain [K06237]
- COL4A4 (117025810): collagen alpha-4(IV) chain [K06237]
- COL4A3 (117025811): collagen alpha-3(IV) chain [K06237]
- COL4A5 (117026250): collagen alpha-5(IV) chain isoform X1 [K06237]
- ICAM1 (117038369): intercellular adhesion molecule 1 isoform X1 [K06490]
- SELE (117014855): E-selectin [K06494]
- VCAM1 (117014911): vascular cell adhesion protein 1 isoform X1 [K06527]
- CDKN1B (117029064): cyclin-dependent kinase inhibitor 1B [K06624]
- FOXO1 (117021378): forkhead box protein O1 [K07201]
- KRAS (117028978): GTPase KRas isoform X1 [K07827]
- NRAS (117014672): GTPase NRas [K07828]
- NOX1 (117025704): NADPH oxidase 1 isoform X1 [K08008]
- EGR1 (117016939): early growth response protein 1 [K09203]
- AGT (117018614): angiotensinogen [K09821]
- CXCL8 (117022358): interleukin-8 [K10030]
- 117022489: C-X-C motif chemokine 15-like [K10030]
- STAT1 (117025725): signal transducer and activator of transcription 1-alpha/beta [K11220]
- 117014072: signal transducer and activator of transcription 5A [K11223]
- STAT5B (117014073): signal transducer and activator of transcription 5B [K11224]
- NOS3 (117018217): nitric oxide synthase, endothelial [K13242; EC 1.14.13.39]
- TGFB1 (117035087): transforming growth factor beta-1 proprotein [K13375]
- TGFB2 (117018527): transforming growth factor beta-2 proprotein isoform X1 [K13376]
- TGFB3 (117023034): transforming growth factor beta-3 proprotein [K13377]
- 117013470: C-C motif chemokine 2-like [K14624]
- EDN1 (117026585): endothelin-1 [K16366]
- VEGFB (117031344): vascular endothelial growth factor B isoform X1 [K16858]
- PRKCE (117033065): protein kinase C epsilon type isoform X1 [K18050; EC 2.7.11.13]
- PRKCZ (117026739): protein kinase C zeta type isoform X1 [K18952; EC 2.7.11.13]
- PRKCB (117019414): protein kinase C beta type isoform X1 [K19662; EC 2.7.11.13]
- COL3A1 (117026090): collagen alpha-1(III) chain [K19720]
- AGER (117020521): receptor for advanced glycosylation end products [K19722]
- CYBB (117023508): cytochrome b-245 heavy chain [K21421; EC 1.-.-.-]
- NOX4 (117031168): NADPH oxidase 4 [K21423; EC 1.6.3.-]
- SMAD3 (117023095): mothers against decapentaplegic homolog 3 isoform X1 [K23605]
